# RNA processing > RNA surveillance > mRNA deadenylation-dependent decay > mRNA decay factor (PAT1)

Organism: Arabidopsis thaliana
Source: MapMan bin assignment (PLAZA 5.0)

Genes assigned to this bin (3):
- AT3G22270 (Topoisomerase II-associated protein PAT1)
- AT4G14990 (Topoisomerase II-associated protein PAT1)
- AT1G79090 (topoisomerase II-associated protein)

Identifier: 16.4.2.5
Parent bin: RNA processing > RNA surveillance > mRNA deadenylation-dependent decay
